Ethylene biosynthesis and signaling

Organism: Ananas comosus
Source: Plant Reactome R-ACO-5225808

Inferred computationally, by protein orthology, from the curated rice pathway; names of forms and residue numbers follow that pathway's proteins.

Parent pathway: Hormone signaling, transport, and metabolism
Contains the pathways:
- Ethylene biosynthesis from methionine
- Ethylene mediated signaling

Members (sub-pathways included) (8): Aco000276.1.path1, Aco011669.1.path1, Aco015517.1.path1, Aco015869.1.path1, Aco023517.1.path1, LOC109706842, LOC109707541, LOC109709474